GMP biosynthesis in Glycocaulis alkaliphilus

Class: Purine metabolism. Proteins placed by automatic annotation (unreviewed entries).

Sub-pathway: GMP from XMP (L-Gln route)
Step 1 of 1: GMP synthase (glutamine-hydrolyzing) (EC 6.3.5.2). Genes: guaA (X907_0738, A0A3T0E7I2)
  XMP + L-glutamine + ATP + H2O = GMP + L-glutamate + AMP + diphosphate + 2 H(+) [RHEA:11680]
